Trans-cinnamate biosynthesis in Brassica juncea

Class: Phenylpropanoid metabolism. Proteins placed by automatic annotation (unreviewed entries).

Sub-pathway: trans-cinnamate from L-phenylalanine
Step 1 of 1: phenylalanine ammonia-lyase (EC 4.3.1.24); phenylalanine/tyrosine ammonia-lyase (EC 4.3.1.25). Genes: A0A7L8YPW5
  L-phenylalanine = (E)-cinnamate + NH4(+) [RHEA:21384]
